One subsystem of EMBL GEMs Pseudoduganella violaceinigra DSM 15887, a genome-scale metabolic model of Pseudoduganella violaceinigra DSM 15887: 12 reactions and 9 genes.
The model file names no subsystems; reactions are grouped by the subsystem or pathway that their identifiers have in BiGG, VMH, KEGG or MetaCyc, so a group may be only a fragment of its pathway.

1. Murein D,D-carboxypeptidase (murein5p3p) (periplasm), EC 3.4.16.4
   H2O + Two linked disacharide pentapeptide and tripeptide murein units (uncrosslinked, middle of chain) -> D-Alanine + Two linked disacharide tetrapeptide and tripeptide murein units (uncrosslinked, middle of chain)  (periplasm)
   Genes: WP_028103016.1 or WP_028103496.1

2. Murein L,D-carboxypeptidase (murein4p3p) (periplasm), EC 3.4.17.13
   H2O + Two linked disacharide tetrapeptide and tripeptide murein units (uncrosslinked, middle of chain) -> D-Alanine + Two linked disacharide tripeptide murein units (uncrosslinked, middle of chain)  (periplasm)

3. Murein polymerizing transglycosylase
   2 Undecaprenyl-diphospho-N-acetylmuramoyl-(N-acetylglucosamine)-L-ala-D-glu-meso-2,6-diaminopimeloyl-D-ala-D-ala [cytosol] -> 2 H+ [cytosol] + 2 Undecaprenyl diphosphate [cytosol] + Two linked disacharide pentapeptide murein units (uncrosslinked, middle of chain) [periplasm]
   Genes: WP_028101623.1 or WP_028104575.1 or WP_051293753.1 or (WP_028100348.1 and WP_028101623.1) or (WP_028100348.1 and WP_028104575.1)

4. Murein crosslinking transpeptidase 1A:(A2pm->D-ala) (periplasm)
   Two linked disacharide pentapeptide murein units (uncrosslinked, middle of chain) -> D-Alanine + Two disacharide linked murein units, pentapeptide crosslinked tetrapeptide (A2pm->D-ala) (middle of chain)  (periplasm)
   Genes: WP_028100882.1 or WP_028101623.1 or WP_028102361.1 or WP_051293753.1

5. Murein D,D-carboxypeptidase (murein5px4p) (periplasm), EC 3.4.16.4
   H2O + Two disacharide linked murein units, pentapeptide crosslinked tetrapeptide (A2pm->D-ala) (middle of chain) -> D-Alanine + Two disacharide linked murein units, tetrapeptide corsslinked tetrapeptide (A2pm->D-ala) (middle of chain)  (periplasm)
   Genes: WP_028103016.1 or WP_028103496.1

6. Murein crosslinking transpeptidase 1B:(A2pm->A2pm) (periplasm)
   Two linked disacharide pentapeptide murein units (uncrosslinked, middle of chain) -> D-Alanyl-D-alanine + Two disacharide linked murein units, pentapeptide corsslinked tripeptide (A2pm->A2pm) (middle of chain)  (periplasm)
   Genes: WP_028101623.1 or WP_051293753.1

7. Murein D,D-carboxypeptidase (murein5p5p) (periplasm), EC 3.4.16.4
   H2O + Two linked disacharide pentapeptide murein units (uncrosslinked, middle of chain) -> D-Alanine + Two linked disacharide pentapeptide and tetrapeptide murein units (uncrosslinked, middle of chain)  (periplasm)
   Genes: WP_028103016.1 or WP_028103496.1

8. Murein D,D-carboxypeptidase (murein5p4p) (periplasm), EC 3.4.16.4
   H2O + Two linked disacharide pentapeptide and tetrapeptide murein units (uncrosslinked, middle of chain) -> D-Alanine + Two linked disacharide tetrapeptide murein units (uncrosslinked, middle of chain)  (periplasm)
   Genes: WP_028103016.1 or WP_028103496.1

9. Murein L,D-carboxypeptidase (murein4p4p) (periplasm), EC 3.4.17.13
   H2O + Two linked disacharide tetrapeptide murein units (uncrosslinked, middle of chain) -> D-Alanine + Two linked disacharide tetrapeptide and tripeptide murein units (uncrosslinked, middle of chain)  (periplasm)

10. Murein polymerizing transglycosylase 2 (three linked units)
   Undecaprenyl-diphospho-N-acetylmuramoyl-(N-acetylglucosamine)-L-ala-D-glu-meso-2,6-diaminopimeloyl-D-ala-D-ala [cytosol] + Two linked disacharide pentapeptide murein units (uncrosslinked, middle of chain) [periplasm] -> H+ [cytosol] + Undecaprenyl diphosphate [cytosol] + Three linked disacharide pentapeptide murein units (uncrosslinked, middle of chain) [periplasm]
   Genes: WP_028101623.1 or WP_028104569.1 or WP_028104575.1 or WP_051293753.1 or (WP_028100348.1 and WP_028101623.1) or (WP_028100348.1 and WP_028104575.1)

11. Murein crosslinking transpeptidase 1A:(A2pm->D-ala) (periplasm)
   Three linked disacharide pentapeptide murein units (uncrosslinked, middle of chain) -> 2 D-Alanine + Three disacharide linked murein units (pentapeptide crosslinked tetrapeptide (A2pm->D-ala) tetrapeptide corsslinked tetrapeptide (A2pm->D-ala)) (middle of chain)  (periplasm)
   Genes: WP_028100882.1 or WP_028101623.1 or WP_028102361.1 or WP_051293753.1

12. Murein D,D-carboxypeptidase (murein5px4px4p) (periplasm), EC 3.4.16.4
   H2O + Three disacharide linked murein units (pentapeptide crosslinked tetrapeptide (A2pm->D-ala) tetrapeptide corsslinked tetrapeptide (A2pm->D-ala)) (middle of chain) -> D-Alanine + Three disacharide linked murein units (tetrapeptide crosslinked tetrapeptide (A2pm->D-ala) & tetrapeptide corsslinked tetrapeptide (A2pm->D-ala)) (middle of chain)  (periplasm)
   Genes: WP_028103016.1 or WP_028103496.1

Genes: WP_028100882.1, WP_028101623.1, WP_028102361.1, WP_051293753.1, WP_028103016.1, WP_028103496.1, WP_028104575.1, WP_028100348.1, WP_028104569.1

Subsystem: Murein Biosynthesis